CLSTN2: predicted functional interactions
Reactome functional interaction network. Organism: Homo sapiens.

CLSTN2 has a predicted functional interaction (classifier score) with CLSTN1 (0.94).